Organism: Arabidopsis thaliana
Source: MapMan bin assignment (PLAZA 5.0)

Genes assigned to this bin (1):
- OEP16-3 (Mitochondrial import inner membrane translocase subunit Tim17/Tim22/Tim23 family protein)

MapMan bin: Protein translocation > mitochondrion > inner mitochondrion membrane TIM translocation system > component B14-7
Identifier: 23.2.3.8
Parent bin: Protein translocation > mitochondrion > inner mitochondrion membrane TIM translocation system
